Lipid metabolism > glycerolipid biosynthesis > phosphatidylethanolamine > mitochondrial phosphatidylserine decarboxylation pathway > membrane juxtaposition-dependent route
Vaccinium macrocarpon, MapMan bin assignment (PLAZA 5.0)

Identifier: 5.2.4.3.2
Parent bin: Lipid metabolism > glycerolipid biosynthesis > phosphatidylethanolamine > mitochondrial phosphatidylserine decarboxylation pathway
Child terms with annotated genes: Lipid metabolism > glycerolipid biosynthesis > phosphatidylethanolamine > mitochondrial phosphatidylserine decarboxylation pathway > membrane juxtaposition-dependent route > MICOS complex (2)

Lipid metabolism > glycerolipid biosynthesis > phosphatidylethanolamine > mitochondrial phosphatidylserine decarboxylation pathway > membrane juxtaposition-dependent route > MICOS complex (2):
vmacro14280 vmacro12934
